Steroid biosynthesis - Vespa velutina (Asian hornet)
KEGG pathway vve00100
Organism: Vespa velutina (Asian hornet) (Eukaryotes > Animals > Insects > Hymenoptera)
Derived from the reference map by orthology, which does not show that the pathway is active here.
Class: Metabolism > Lipid metabolism

[Reactions]
- 4,4-Dimethyl-5alpha-cholesta-8,14,24-trien-3beta-ol => 14-Demethyllanosterol. 14-Demethyllanosterol + NADP+ <=> 4,4-Dimethyl-5alpha-cholesta-8,14,24-trien-3beta-ol + NADPH + H+ (R05639, EC 1.3.1.70). Catalysed by Delta14-sterol reductase (lamin-B receptor): LBR (124951593).
- Cholesterol <=> Cholesterol ester. Acyl-CoA + Cholesterol <=> CoA + Cholesterol ester (R01461, EC 2.3.1.26). Catalysed by sterol O-acyltransferase: 124950227.
- Cholesterol ester => Cholesterol. Cholesterol ester + H2O <=> Cholesterol + Fatty acid (R01462, EC 3.1.1.13). Catalysed by lysosomal acid lipase/cholesteryl ester hydrolase: 124954174, 124948517, 124948966, 124948967.
